Pathway: Cationic antimicrobial peptide (CAMP) resistance - Amycolatopsis sp. YIM 10
KEGG pathway amyy01503
Organism: Amycolatopsis sp. YIM 10 (Prokaryotes > Bacteria > Actinomycetota > Amycolatopsis)
Derived from the reference map by orthology, which does not show that the pathway is active here.
Class: Human Diseases > Drug resistance: antimicrobial

[Genes]
  lytC (YIM_48235): N-acetylmuramoyl-L-alanine amidase LytC precursor [K01448; EC 3.5.1.28]
  cwlD (YIM_01955): Germination-specific N-acetylmuramoyl-L-alanine amidase precursor [K01448; EC 3.5.1.28]
  degP2 (YIM_42395): Periplasmic serine endoprotease DegP precursor [K04771; EC 3.4.21.107]
  ppiA (YIM_00125): Peptidyl-prolyl cis-trans isomerase A [K03767; EC 5.2.1.8]
  mprF (YIM_36590): Phosphatidylglycerol lysyltransferase [K14205; EC 2.3.2.3]
